Organism: Syntrophotalea carbinolica DSM 2380. Proteins placed by automatic annotation (unreviewed entries).

Other members. Genes: acpP (Pcar_1439, Q3A4M2)

Pathway: KDO(2)-lipid A biosynthesis (glycolipid biosynthesis) in Syntrophotalea carbinolica DSM 2380.
